Organism: Zea mays CML52
Source: MaizeGDB_E2P2_CML52 E2P2 pathway table (computationally predicted pathway/genome database)

Reactions in order:
1. phytol + CTP => H+ + phytyl monophosphate + CDP (EC 2.7.1.182)
   enzyme: phytol kinase, encoded by Zm00019ab064880
2. phytyl monophosphate + a nucleoside triphosphate => phytyl diphosphate + a nucleoside diphosphate (EC 2.7.4)
   no enzyme is linked to this step in the database

Genes (1): Zm00019ab064880

The pathway described above is: phytol salvage pathway

Identifier: PWY-5107
Synonyms: phytyl-PP biosynthesis (from phytol); phytyl-diphosphate biosynthesis (from phytol)
Pathway class: Diterpenoid Biosynthesis
Linked pathways: phytyl diphosphate -> vitamin E biosynthesis (tocopherols) -> phylloquinol biosynthesis; phytol -> chlorophyll a degradation I
Evidence in the reference record: experimental
References: PMID 16306049, 16361393

Summary (from the reference record of this pathway):
General Information: During senescence chlorophyll is degraded by chlorophyllase. This results in the release of large amounts of chlorophyllide and phytol. Although the degradation pathway of chlorophyllide (see chlorophyll a degradation I) has been the subject of a number of studies, the fate of phytol is not so clear. It has been shown that chlorophyll degradation is linked to vitamin E biosynthesis (tocopherols) during senescence, prompting the hypothesis that phytol released from chlorophyll might be channeled into tocopherol synthesis via a salvage pathway. This view was further supported by the phenotype of the Arabidopsis phytol kinase mutant vte5-1. Blocking the first step of phytol salvage, the mutant seed tocopherol levels were reduced to 20% of the wild type[PMID 16361393]. Feeding experiments of Arabidopsis seedlings with radioactive phytol have indeed shown that, besides chlorophyll, free phytol is incorporated into tocopherol and a variety of undefined lipid esters [PMID 16306049]. Moreover, although it is unlikely that large amounts of phytol released from chlorophyll degradation be incorporated into phylloquinone, this compound was nevertheless identified as a product of phytol recycling along with the other lipid esters [PMID 16306049]. Enzymatic steps: Although both enzyme activities required for this pathway (phytol kinase and phytyl-P kinase activities) have been detected in plants, only the enzymes catalyzing the phytol kinase reaction has been isolated: a mutant involved in tocopherol biosynthesis in Arabidopsis (vte5-1) has been shown to be affected in phytyl-P formation. The gene affected by the mutation was subsequently shown to encode a protein with phytol kinase activity when heterologously expressed in E. coli[PMID 16361393].
